Pathway: Pyruvate metabolism - Thermotoga petrophila RKU-10
KEGG pathway tnp00620
Organism: Thermotoga petrophila RKU-10 (Prokaryotes > Bacteria > Thermotogota > Thermotoga)
Genes are placed on KEGG's reference pathway by orthology. The organism may not use every step.
Class: Metabolism > Carbohydrate metabolism

[Phosphate acetyltransferase-acetate kinase pathway, acetyl-CoA => acetate (module M00579, complete in this genome)]
(1) Acetyl-CoA <=> Acetyl phosphate. Acetyl-CoA + Orthophosphate <=> CoA + Acetyl phosphate (R00230, EC 2.3.1.8). Catalysed by phosphate acetyltransferase: Tnap_1635; putative phosphotransacetylase: Tnap_0170.
(2) Acetyl phosphate <=> Acetate. ATP + Acetate <=> ADP + Acetyl phosphate (R00315, EC 2.7.2.1). Catalysed by acetate kinase: Tnap_0904.

[Further reactions]
Pyruvate <=> Acetyl-CoA. 2 Reduced ferredoxin + Acetyl-CoA + CO2 + 2 H+ <=> 2 Oxidized ferredoxin + Pyruvate + CoA (R01196, EC 1.2.7.1, 1.2.7.11). Catalysed by pyruvate ferredoxin oxidoreductase alpha subunit: Tnap_0648; pyruvate ferredoxin oxidoreductase beta subunit: Tnap_0649; pyruvate ferredoxin oxidoreductase delta subunit: Tnap_0647; pyruvate ferredoxin oxidoreductase gamma subunit: Tnap_0646; 2-oxoglutarate/2-oxoacid ferredoxin oxidoreductase subunit alpha: Tnap_0049, Tnap_1056, Tnap_1605; 2-oxoglutarate/2-oxoacid ferredoxin oxidoreductase subunit beta: Tnap_0197, Tnap_1055, Tnap_1604.
Enzyme N6-(dihydrolipoyl)lysine <=> Enzyme N6-(lipoyl)lysine. Enzyme N6-(dihydrolipoyl)lysine + NAD+ <=> Enzyme N6-(lipoyl)lysine + NADH + H+ (R07618, EC 1.8.1.4). Catalysed by dihydrolipoyl dehydrogenase: Tnap_0180.
Pyruvate <=> Phosphoenolpyruvate. ATP + Pyruvate + Orthophosphate <=> AMP + Phosphoenolpyruvate + Diphosphate (R00206, EC 2.7.9.1). Catalysed by pyruvate, orthophosphate dikinase: Tnap_0902.
Phosphoenolpyruvate => Pyruvate. ATP + Pyruvate <=> ADP + Phosphoenolpyruvate (R00200, EC 2.7.1.40). Catalysed by pyruvate kinase: Tnap_0838.
Acetyl phosphate => Acetate. Acetyl phosphate + H2O <=> Acetate + Orthophosphate (R00317, EC 3.6.1.7). Catalysed by acylphosphatase: Tnap_1244.
(S)-Malate <=> Pyruvate. (S)-Malate + NAD+ <=> Pyruvate + CO2 + NADH + H+ (R00214, EC 1.1.1.38). Catalysed by malate dehydrogenase (oxaloacetate-decarboxylating): Tnap_0322.
Acetyl-CoA => alpha-Isopropylmalate. alpha-Isopropylmalate + CoA <=> Acetyl-CoA + 3-Methyl-2-oxobutanoic acid + H2O (R01213, EC 2.3.3.13). Catalysed by 2-isopropylmalate synthase: Tnap_0332, Tnap_0333.
Phosphoenolpyruvate => Pyruvate. Nucleoside triphosphate + Pyruvate <=> NDP + Phosphoenolpyruvate (R02320, EC 2.7.1.40). Catalysed by pyruvate kinase: Tnap_0838.
Oxaloacetate => Pyruvate. Oxaloacetate + 2 Sodium cation <=> Pyruvate + CO2 + 2 Sodium cation (R12212, EC 7.2.4.2). Catalysed by oxaloacetate decarboxylase (Na+ extruding) subunit alpha: Tnap_0758; carboxybiotin decarboxylase: Tnap_0047.
(S)-Malate <=> Fumarate. (S)-Malate <=> Fumarate + H2O (R01082, EC 4.2.1.2). Catalysed by fumarate hydratase subunit alpha: Tnap_0320; fumarate hydratase subunit beta: Tnap_0321.
(S)-Lactate <=> Pyruvate. (S)-Lactate + NAD+ <=> Pyruvate + NADH + H+ (R00703, EC 1.1.1.27). Catalysed by L-lactate dehydrogenase: Tnap_0624.
(R)-S-Lactoylglutathione => (R)-Lactate. (R)-S-Lactoylglutathione + H2O <=> Glutathione + (R)-Lactate (R01736, EC 3.1.2.6). Catalysed by hydroxyacylglutathione hydrolase: Tnap_0765.

[Compounds on the reference map, across all species]
Pyruvate; Acetyl-CoA; Acetate; Oxaloacetate; Succinate; Formate; Thiamin diphosphate; Phosphoenolpyruvate; Malonyl-CoA; Acetaldehyde; Fumarate; (S)-Malate; (S)-Lactate; Acetyl phosphate; (R)-Lactate; Acetoacetyl-CoA; (S)-Lactaldehyde; Ethanol; Methylglyoxal; (R)-Lactaldehyde; (R)-2-Hydroxybutane-1,2,4-tricarboxylate; (R)-2-Ethylmalate; alpha-Isopropylmalate; Acetylenedicarboxylate; (R)-S-Lactoylglutathione; 2-Hydroxyethylenedicarboxylate; 2-(alpha-Hydroxyethyl)thiamine diphosphate; Acetyl adenylate; 2-Propylmalate; Enzyme N6-(lipoyl)lysine; Enzyme N6-(dihydrolipoyl)lysine; [Dihydrolipoyllysine-residue acetyltransferase] S-acetyldihydrolipoyllysine

[Modules complete in this genome]
Phosphate acetyltransferase-acetate kinase pathway, acetyl-CoA => acetate (M00579)
Pyruvate oxidation, pyruvate => acetyl-CoA (M00307)

[Related pathways]
Glycolysis / Gluconeogenesis; Citrate cycle (TCA cycle); Fatty acid biosynthesis; Alanine, aspartate and glutamate metabolism; Glycine, serine and threonine metabolism; Valine, leucine and isoleucine biosynthesis; Lysine biosynthesis; Glyoxylate and dicarboxylate metabolism; Propanoate metabolism; Butanoate metabolism; Nicotinate and nicotinamide metabolism
